Protein homeostasis > ubiquitin-proteasome system > membrane-associated protein degradation > lipid droplet-associated protein degradation (LDAD)
Brassica oleracea, MapMan bin assignment (PLAZA 5.0)

Identifier: 19.2.4.4
Parent bin: Protein homeostasis > ubiquitin-proteasome system > membrane-associated protein degradation
Child terms with annotated genes: Protein homeostasis > ubiquitin-proteasome system > membrane-associated protein degradation > lipid droplet-associated protein degradation (LDAD) > substrate-to-CDC48 bridging factor (PUX10) (2)

Protein homeostasis > ubiquitin-proteasome system > membrane-associated protein degradation > lipid droplet-associated protein degradation (LDAD) > substrate-to-CDC48 bridging factor (PUX10) (2):
- BolC3t15830H
- BolC9t56435H
